MapMan bin: RNA biosynthesis > RNA polymerase II-dependent transcription > RNA polymerase-II phosphorylation/dephosphorylation > group-I phosphatase
Species: Avicennia marina
Database: MapMan bin assignment (PLAZA 5.0)
Identifier: 15.3.2.2
Parent bin: RNA biosynthesis > RNA polymerase II-dependent transcription > RNA polymerase-II phosphorylation/dephosphorylation

Genes assigned to this bin (4):
- MSTRG.7306
- MSTRG.19018
- MSTRG.5584
- MSTRG.14683
